A KEGG organism pathway
Organism: Rhodococcus gordoniae (Prokaryotes > Bacteria > Actinomycetota > Rhodococcus)
Derived from the reference map by orthology, which does not show that the pathway is active here.

Reaction sequence 1
(1) Acetyl-CoA <=> Acetyl phosphate. Acetyl-CoA + Orthophosphate <=> CoA + Acetyl phosphate (R00230, EC 2.3.1.8). Catalysed by phosphate acetyltransferase: pta (NMQ04_16860).
(2) Acetyl phosphate <=> Acetate. ATP + Acetate <=> ADP + Acetyl phosphate (R00315, EC 2.7.2.1). Catalysed by acetate kinase: NMQ04_16855.

Further reactions
- L-Cysteate => Taurine. L-Cysteate <=> Taurine + CO2 (R01682, EC 4.1.1.15). Catalysed by glutamate decarboxylase: NMQ04_13670.
- L-Glutamate => 2-Oxoglutarate. L-Glutamate + NAD+ + H2O <=> 2-Oxoglutarate + Ammonia + NADH + H+ (R00243, EC 1.4.1.2). Catalysed by glutamate dehydrogenase: NMQ04_07905.
- Taurine => 5-L-Glutamyl-taurine. (5-L-Glutamyl)-peptide + Taurine <=> Peptide + 5-L-Glutamyl-taurine (R01687, EC 2.3.2.2). Catalysed by gamma-glutamyltranspeptidase / glutathione hydrolase: NMQ04_01600, ggt (NMQ04_15575).
- Taurine => Aminoacetaldehyde + Sulfite. Taurine + 2-Oxoglutarate + Oxygen <=> Sulfite + Aminoacetaldehyde + Succinate + CO2 (R05320, EC 1.14.11.17). Catalysed by taurine dioxygenase: NMQ04_21235.
- 3-Sulfino-L-alanine => Hypotaurine. 3-Sulfino-L-alanine <=> Hypotaurine + CO2 (R02466, EC 4.1.1.15). Catalysed by glutamate decarboxylase: NMQ04_13670.

Compounds on the reference map, across all species
Pyruvate; Acetyl-CoA; L-Glutamate; 2-Oxoglutarate; Acetate; L-Alanine; Acetaldehyde; Sulfite; L-Cysteine; Acetyl phosphate; Taurine; L-Cysteate; Hypotaurine; Sulfoacetaldehyde; 3-Sulfino-L-alanine; Cysteamine; Taurocyamine; N-Phosphotaurocyamine; Taurocholate; 2-Hydroxyethanesulfonate; 5-L-Glutamyl-taurine; Aminoacetaldehyde; Sulfoacetate; Sulfoacetyl-CoA

Name of this pathway: Taurine and hypotaurine metabolism - Rhodococcus gordoniae
KEGG pathway rgor00430
Class: Metabolism > Metabolism of other amino acids

Modules complete in this genome
- Phosphate acetyltransferase-acetate kinase pathway, acetyl-CoA => acetate (M00579)

Related pathways
- Cysteine and methionine metabolism; Cyanoamino acid metabolism; Glutathione metabolism; Pyruvate metabolism; Sulfur metabolism
